EMBL GEMs Allofustis seminis DSM 15817: genome-scale metabolic model of Allofustis seminis DSM 15817
Built automatically with CarveMe from the RefSeq genome (Machado et al. 2018, PMID 30192979).

The model has 742 reactions, 605 metabolites and 282 genes. Metabolites by compartment: cytosol 442, extracellular space 99, periplasm 64.
The model file names no subsystems; reactions are grouped by the subsystem or pathway that their identifiers have in BiGG, VMH, KEGG or MetaCyc, so a group may be only a fragment of its pathway.

Subsystems (reactions, genes):
- Exchange and demand reactions: 99, 0
- Nucleotide Salvage Pathway: 74, 31
- Glycerophospholipid metabolism: 58, 8
- Cofactor and Prosthetic Group Biosynthesis: 50, 28
- Transport: 50, 41
- Cell Envelope Biosynthesis: 37, 21
- Transport, Inner Membrane: 35, 19
- Alternate Carbon Metabolism: 32, 23
- Transport, extracellular: 29, 7
- Purine and Pyrimidine Biosynthesis: 21, 23
- Methionine Metabolism: 16, 9
- Transport, Outer Membrane Porin: 14, 0
- Pentose phosphate pathway: 13, 12
- Inorganic Ion Transport and Metabolism: 12, 2
- Glycolysis / Gluconeogenesis: 11, 13
- Reactions with no subsystem: 10, 8
- Membrane Lipid Metabolism: 9, 1
- Cysteine Metabolism: 9, 5
- Pyruvate metabolism: 8, 6
- Nucleotides and nucleic acids: 8, 6
- Glycine and Serine Metabolism: 8, 5
- Murein Biosynthesis: 8, 4
- 4 hydroxyphenylacetate catabolism: 7, 1
- Threonine and Lysine Metabolism: 7, 3
- Folate Metabolism: 7, 4
- Tyrosine, Tryptophan, and Phenylalanine Metabolism: 6, 1
- Sterol Biosynthesis: 6, 3
- Murein Recycling: 5, 3
- Amino acids and related molecules: 5, 1
- Transport, Outer Membrane: 4, 0
- Nucleotide Metabolism: 4, 4
- Arginine and proline metabolism: 4, 2
- Alanine and Aspartate Metabolism: 4, 4
- Methylglyoxal Metabolism: 4, 3
- Pyrimidine metabolism: 4, 3
- Galactose metabolism: 3, 4
- Butanoate metabolism: 3, 1
- Oxidative Phosphorylation: 3, 4
- Folate biosynthesis: 3, 0
- Citric Acid Cycle: 3, 0
- Glutamate metabolism: 3, 1
- Fatty Acid Metabolism: 3, 0
- Lipids: 2, 0
- Amino Acid Metabolism: 2, 1
- Nitrogen metabolism: 2, 1
- Purine metabolism: 2, 2
- Polyprenyl Metabolism: 2, 1
- Glyoxylate Metabolism: 2, 1
- Biomass and maintenance functions: 2, 3
- Glycogen and sucrose metabolism: 2, 1
- Benzoate degradation: 1, 1
- Nucleotides: 1, 1
- Coenzymes and prosthetic groups: 1, 0
- Purine metabolism (De novo): 1, 2
- IMP Biosynthesis: 1, 0
- Carbohydrates and related molecules: 1, 1
- ARG transport: 1, 1
- Secondary transporters: 1, 0
- Lysine biosynthesis: 1, 0
- Phenylacetyl-CoA pathway: 1, 0
- Fructose and mannose metabolism: 1, 2
- Glycine, serine, alanine, and threonine metabolism: 1, 0
- Wood Ljungadhl Pathway: 1, 0
- Nicotinate and nicotinamide metabolism: 1, 1
- Nitrite metabolism: 1, 1
- Phenylalanine metabolism: 1, 0
- NAD Metabolism: 1, 2
- Anaplerotic Reactions: 1, 3
- Central Metabolism: 1, 1
- Vitamins and Cofactor Biosynthesis: 1, 1
- Histidine metabolism: 1, 1
- Cofactor Metabolism: 1, 0
- Alanine, aspartate and glutamate metabolism: 1, 1
- Glyoxylate and dicarboxylate metabolism: 1, 1
- Oxidoreduction of electron transfer metabolites: 1, 0
- Sulfur metabolism: 1, 0
- Tryptophan metabolism: 1, 1

Biomass reaction Biomass reaction: 0.000215957 10-Formyltetrahydrofolate + 0.497466 L-Alanine + 0.000215957 S-Adenosyl-L-methionine + 0.286451 L-Arginine + 0.233442 L-Asparagine + 0.233442 L-Aspartate + 52.4155 ATP + 0.00504062 Calcium + 0.00504062 Chloride + 0.000557809 Coenzyme A + 9.68419e-05 Co2+ + 0.129292 CTP + 0.000686609 Cu2+ + 0.0886878 L-Cysteine + 0.0253397 DATP + 0.0261638 DCTP + 0.0261638 DGTP + 0.0253397 DTTP + 0.000215957 Flavin adenine dinucleotide oxidized + 0.00650293 Fe2+ + 0.00756142 Fe3+ + 0.254849 L-Glutamine + 0.254849 L-Glutamate + 0.59329 Glycine + 0.208303 GTP + 47.0666 H2O + 0.0917461 L-Histidine + 0.281354 L-Isoleucine + 0.189029 Potassium + 0.436303 L-Leucine + 0.332324 L-Lysine + 0.148832 L-Methionine + 0.00840103 Magnesium + 0.000215957 5,10-Methylenetetrahydrofolate + 0.000669178 Mn2+ + 9.68419e-05 Menaquinol 8 + 0.00177318 Nicotinamide adenine dinucleotide + 0.000432883 Nicotinamide adenine dinucleotide phosphate + 0.179414 L-Phenylalanine + 0.214074 L-Proline + 0.000215957 Pyridoxal 5'-phosphate + 0.000215957 Riboflavin + 0.208977 L-Serine + 0.004201 Sulfate + 0.000215957 5,6,7,8-Tetrahydrofolate + 0.000215957 Thiamine diphosphate + 0.245675 L-Threonine + 0.0550478 L-Tryptophan + 0.133541 L-Tyrosine + 0.0968419 Undecaprenyl-diphospho-N-acetylmuramoyl-(N-acetylglucosamine)-L-ala-D-glu-meso-2,6-diaminopimeloyl-D-ala-D-ala + 0.139553 UTP + 0.409798 L-Valine + 0.000330231 Zinc => 52.2462 ADP + 52.2462 H+ + 52.242 Phosphate + 0.749462 Diphosphate